# Photosynthesis > photophosphorylation > photosystem II > assembly > psbA-translation activator (HCF173)

Organism: Actinidia chinensis
Source: MapMan bin assignment (PLAZA 5.0)

Genes assigned to this bin (1):
- Actinidia21901

Identifier: 1.1.1.3.19
Parent bin: Photosynthesis > photophosphorylation > photosystem II > assembly
